Organism: Coraliomargarita sinensis. Proteins placed by automatic annotation (unreviewed entries).

Sub-pathway: thiamine diphosphate from thiamine phosphate
Step 1 of 1: thiamine-phosphate kinase (EC 2.7.4.16). Genes: thiL (DDZ13_04855, A0A317ZKP1)
  thiamine phosphate + ATP = thiamine diphosphate + ADP [RHEA:15913]

Pathway: thiamine diphosphate biosynthesis (cofactor biosynthesis) in Coraliomargarita sinensis.
